# RNA processing > RNA surveillance > exosome complex > associated co-factor activities > SUPERKILLER (SKI) regulation complex

Organism: Allium sativum
Source: MapMan bin assignment (PLAZA 5.0)

RNA processing > RNA surveillance > exosome complex > associated co-factor activities > SUPERKILLER (SKI) regulation complex > RNA helicase component SKI2 (1):
- Asa2G05872

RNA processing > RNA surveillance > exosome complex > associated co-factor activities > SUPERKILLER (SKI) regulation complex > component SKI3 (1):
Asa8G05037

RNA processing > RNA surveillance > exosome complex > associated co-factor activities > SUPERKILLER (SKI) regulation complex > component SKI8/VIP3 (1):
Asa5G05191

RNA processing > RNA surveillance > exosome complex > associated co-factor activities > SUPERKILLER (SKI) regulation complex > associated EXO9 interaction GTPase (SKI7) (2):
- Asa6G02886
- Asa7G05505

Identifier: 16.4.1.2.6
Parent bin: RNA processing > RNA surveillance > exosome complex > associated co-factor activities
Child terms with annotated genes: RNA processing > RNA surveillance > exosome complex > associated co-factor activities > SUPERKILLER (SKI) regulation complex > RNA helicase component SKI2 (1); RNA processing > RNA surveillance > exosome complex > associated co-factor activities > SUPERKILLER (SKI) regulation complex > component SKI3 (1); RNA processing > RNA surveillance > exosome complex > associated co-factor activities > SUPERKILLER (SKI) regulation complex > component SKI8/VIP3 (1); RNA processing > RNA surveillance > exosome complex > associated co-factor activities > SUPERKILLER (SKI) regulation complex > associated EXO9 interaction GTPase (SKI7) (2)
